Toll and Imd signaling pathway - Dendrobates tinctorius (dyeing poison frog)
KEGG pathway dtc04624
Organism: Dendrobates tinctorius (dyeing poison frog) (Eukaryotes > Animals > Amphibians > Anura)
Genes are placed on KEGG's reference pathway by orthology. The organism may not use every step.
Class: Organismal Systems > Immune system

Insects, such as Drosophila, have evolved complex mechanisms to combat microbial infection. TOLL and IMD pathways are responsible for the immune response that functions through the production of antimicrobial peptides (AMPs). The TOLL pathway mainly detects fungi, Gram-positive bacteria and virulence factors (proteases et al.). Activation of the TOLL pathway results in degradation of Cactus and localization of Dorsal and Dif to the nucleus. On the other hand, the IMD pathway responses to Gram-negative bacteria and leads to the activation of Relish. Dorsal, Dif and Relish induce the transcriptional up-regulation of AMPs in the nucleus.

Interactions and regulation (reference wiring, genes placed by orthology)
* IRAK4 binds MYD88 and IRAK1.
* IRAK1 phosphorylates NFKBIA.
* NFKBIA binds REL.
* BTRC/FBXW11 activates NFKBIA by ubiquitination.
* 141084772 [P38] activates ATF2 by phosphorylation.
* UBE2D1/UBE2D4/141086090 [UBE2D] binds UBE2V1/UBE2V2 and 141069054 [BIRC2_3].
* UBE2V1/UBE2V2 binds UBE2N.
* 141069054 [BIRC2_3] binds UBE2N.
* 141069054 [BIRC2_3] binds 141054238 [CASP8] (ubiquitination).
* 141054238 [CASP8] binds FADD.
* MAP3K7 activates MAP2K7/141069543 [MAP2K7] by phosphorylation.
* MAP3K7 binds TAB2.
* MAP2K7/141069543 [MAP2K7] activates MAPK10/MAPK8 by phosphorylation.
* IKBKB activates NFKB1 by phosphorylation.
* FAF1 inhibits NFKB1.

Genes
* FADD (141046932): FAS-associated death domain protein [K02373]
* NFKB1 (141100629): nuclear factor NF-kappa-B p105 subunit [K02580]
* BTRC (141059690): F-box and WD-40 domain protein 1/11 [K03362]
* FBXW11 (141087901): F-box and WD-40 domain protein 1/11 [K03362]
* 141054238: caspase-8-like isoform X1 [K04398; EC 3.4.22.61]
* TAB2 (141089332): TAK1-binding protein 2 [K04404]
* MAP3K7 (141100857): mitogen-activated protein kinase kinase kinase 7 [K04427; EC 2.7.11.25]
* MAP3K4 (141072921): mitogen-activated protein kinase kinase kinase 4 [K04428; EC 2.7.11.25]
* 141069543: mitogen-activated protein kinase kinase 7 [K04431; EC 2.7.12.2]
* MAP2K7 (141100340): mitogen-activated protein kinase kinase 7 [K04431; EC 2.7.12.2]
* MAPK10 (141046850): mitogen-activated protein kinase 8/9/10 (c-Jun N-terminal kinase) [K04440; EC 2.7.11.24]
* MAPK8 (141100071): mitogen-activated protein kinase 8/9/10 (c-Jun N-terminal kinase) [K04440; EC 2.7.11.24]
* 141084772: mitogen-activated protein kinase 12-like [K04441; EC 2.7.11.24]
* JUN (141048715): transcription factor AP-1 [K04448]
* ATF2 (141091732): cyclic AMP-dependent transcription factor ATF-2 [K04450]
* MYD88 (141095475): myeloid differentiation primary response protein MyD88 [K04729]
* IRAK1 (141101623): interleukin-1 receptor-associated kinase 1 [K04730; EC 2.7.11.1]
* IRAK4 (141087625): interleukin-1 receptor-associated kinase 4 [K04733; EC 2.7.11.1]
* NFKBIA (141078567): NF-kappa-B inhibitor alpha [K04734]
* UBE2D1 (141051337): ubiquitin-conjugating enzyme E2 D [K06689; EC 2.3.2.23]
* 141086090: ubiquitin-conjugating enzyme E2 D [K06689; EC 2.3.2.23]
* UBE2D4 (141100275): ubiquitin-conjugating enzyme E2 D [K06689; EC 2.3.2.23]
* IKBKB (141100396): inhibitor of nuclear factor kappa-B kinase subunit beta [K07209; EC 2.7.11.10]
* REL (141069600): c-Rel proto-oncogene protein [K09254]
* ANK2 (141086140): ankyrin-2 [K09255]
* UBE2N (141058105): ubiquitin-conjugating enzyme E2 N [K10580; EC 2.3.2.23]
* UBE2V1 (141094696): ubiquitin-conjugating enzyme E2 variant [K10704]
* UBE2V2 (141096890): ubiquitin-conjugating enzyme E2 variant [K10704]
* 141069054: baculoviral IAP repeat-containing protein 2/3 [K16060]
* FAF1 (141076308): FAS-associated factor 1 [K20703]
